Pyrimidine metabolism in Aneurinibacillus migulanus DSM 2895
Subsystem of EMBL GEMs Aneurinibacillus migulanus DSM 2895, a genome-scale metabolic model of Aneurinibacillus migulanus DSM 2895. It holds 4 reactions and 3 genes.
The model file names no subsystems; reactions are grouped by the subsystem or pathway that their identifiers have in BiGG, VMH, KEGG or MetaCyc, so a group may be only a fragment of its pathway.

- DCMP + H+ + H2O <-> DUMP + Ammonium in the cytosol. DCMP deaminase (EC 3.5.4.12), encoded by AF333_RS07590 [WP_043065555_1].
- Cytosine + Alpha-D-Ribose 1-phosphate -> Cytidine + Phosphate in the cytosol. Pyrimidine-nucleoside phosphorylase (cytosine) (EC 2.4.2.2), encoded by AF333_RS04835 [WP_043065014_1].
- Cytidine + ITP -> CMP + H+ + IDP in the cytosol. ITP:cytidine 5'-phosphotransferase (EC 2.7.1.48), encoded by udk [WP_043067390_1].
- ITP + Uridine -> H+ + IDP + UMP in the cytosol. Uridine kinase (ITP:Uridine) (EC 2.7.1.48), encoded by udk [WP_043067390_1].